AGORA2 Brevibacillus agri BAB 2500: Sulfur metabolism
Organism: Brevibacillus agri BAB 2500
5 reactions and 16 genes.

1. Adenosine phosphosulfate reductase (Menaquinol), EC 1.8.4.8
   Menaquinol 8 + Phosphoadenosine phosphosulfate => 2 proton + Menaquinone 8 + adenosine 3,5-bismonophosphate(4-) + Sulfite  (cytosol)
   Genes: 1246477.3.1037_12.peg or 1246477.3.1552_12.peg

2. Thiosulfate thiol sulfurtransferase
   2 Reduced glutathione + thiosulfate(2-) <=> Oxidized glutathione + Hydrogen sulfide + Sulfite  (cytosol)
   Genes: g.25856.CDS.3211 or g.25856.CDS.3913 or g.25856.CDS.285

3. Sulfate adenyltransferase, EC 2.7.7.4
   ATP + GTP + Water + sulfate => 5-adenylyl sulfate(2-) + GDP + hydrogenphosphate + Diphosphate  (cytosol)
   Genes: 1246477.3.peg.1038 or 1246477.3.peg.1551

4. AMP,sulfite:thioredoxin-disulfide oxidoreductase(adenosine-5-phosphosulfate-forming), EC 1.8.4.10
   Water + Phosphoadenosine phosphosulfate + Reduced thioredoxin => AMP + 2 proton + hydrogenphosphate + Sulfite + Oxidized thioredoxin  (cytosol)
   Genes: (g.25856.CDS.1896 or g.25856.CDS.1052) and (g.25856.CDS.1896 or g.25856.CDS.1052)

5. Thioredoxin reductase (EC 1.8.1.9)
   proton + Nicotinamide adenine dinucleotide phosphate - reduced + Oxidized thioredoxin <=> Nicotinamide adenine dinucleotide phosphate + Reduced thioredoxin  (cytosol)
   Genes: g.25856.CDS.5463 or g.25856.CDS.494 or g.25856.CDS.3792 or g.25856.CDS.5235 or g.25856.CDS.4082 or g.25856.CDS.4678 or g.25856.CDS.2272

Genes: 1246477.3.1037_12.peg, 1246477.3.1552_12.peg, g.25856.CDS.1896, g.25856.CDS.1052, 1246477.3.peg.1038, 1246477.3.peg.1551, g.25856.CDS.5463, g.25856.CDS.494, g.25856.CDS.3792, g.25856.CDS.5235, g.25856.CDS.4082, g.25856.CDS.4678, g.25856.CDS.2272, g.25856.CDS.3211, g.25856.CDS.3913, g.25856.CDS.285